Gut microbiome atlas model msp_0793, a genome-scale metabolic model of unclassified Clostridiales Family XIII. Incertae Sedis (metagenomic species pangenome msp_0793): subsystems with one or two reactions
The model file names no subsystems; reactions are grouped by the subsystem or pathway that their identifiers have in BiGG, VMH, KEGG or MetaCyc, so a group may be only a fragment of its pathway.

(aminomethyl)phosphonate degradation
- H2O + PPi → 2 Phosphate + 2 H+ in the cytosol. Pyrophosphate phosphohydrolase (EC 3.6.1.1), no gene assigned.

pyruvate fermentation to acetate and lactate I
- NAD + CoA + Pyruvate → NADH + CO2 + Acetyl-CoA in the cytosol. pyruvate:NAD+ 2-oxidoreductase (CoA-acetylating) (EC 1.2.4.1, 1.8.1.4, 2.3.1.12, 1.2.1.51), no gene assigned.

superoxide radicals degradation
- 2 O2- → O2 + H2O2 in the cytosol. Superoxide:superoxide oxidoreductase (EC 1.15.1.1), no gene assigned.

Synthesis and degradation of ketone bodies
- HMG-CoA ⇌ Acetyl-CoA + Acetoacetate in the cytosol. (S)-3-Hydroxy-3-methylglutaryl-CoA acetoacetate-lyase (EC 4.1.3.4), no gene assigned.
- Succinyl-CoA + Acetoacetate ⇌ Succinate + Acetoacetyl-CoA in the cytosol. Succinyl-CoA:3-oxo-acid CoA-transferase (EC 2.8.3.5), no gene assigned.

S-methyl-5-thio-alpha-D-ribose 1-phosphate degradation II
- MTTL + O-Acetyl-L-homoserine → Acetate + L-Methionine + H+ in the cytosol. O-Acetyl-L-homoserine acetate-lyase (adding methanethiol) (EC 2.5.1.49, 4.2.99.10), no gene assigned.

guaiacol biosynthesis
- S-Adenosyl-L-methionine + Catechol → S-Adenosyl-homocysteine + H+ + Guaiacol in the cytosol. S-Adenosyl-L-methionine:catechol O-methyltransferase (EC 2.1.1.6), no gene assigned.

choline-O-sulfate degradation
- H2O + Choline sulfate → Sulfate + H+ + Choline in the cytosol. Choline sulfate sulfohydrolase (EC 3.1.6.6), no gene assigned.

Carbon fixation in photosynthetic organisms
- D-fructose-6-phosphate + Glyceraldehyde3-phosphate ⇌ D-Xylulose5-phosphate + D-Erythrose4-phosphate in the cytosol. D-Fructose 6-phosphate:D-glyceraldehyde-3-phosphate glycolaldehyde (EC 2.2.1.1), no gene assigned.
- Sedoheptulose 1,7-bisphosphate ⇌ Glycerone-phosphate + D-Erythrose4-phosphate in the cytosol. Sedoheptulose 1,7-bisphosphate D-glyceraldehyde-3-phosphate-lyase (EC 4.1.2.13), no gene assigned.

Biotin metabolism
- PPi + Biotinyl-5-AMP → ATP + H+ + BIOT in the cytosol. Biotin:CoA ligase (AMP-forming) (EC 6.2.1.11, 6.3.4.9, 6.3.4.10, 6.3.4.11, 6.3.4.15), no gene assigned.
- Biotinyl-5-AMP + Apo-[carboxylase] → AMP + Holo-[carboxylase] in the cytosol. Biotinyl-5'-AMP:apo-[carboxylase] ligase (AMP-forming) (EC 6.3.4.9, 6.3.4.10, 6.3.4.11, 6.3.4.15), no gene assigned.

Fatty acid elongation
- CoA + 3-Oxohexanoyl-CoA → Acetyl-CoA + Butyryl-CoA in the cytosol. Acetyl-CoA:acetyl-CoA C-acetyltransferase (EC 2.3.1.9, 2.3.1.16), no gene assigned.

superpathway of (Kdo)2-lipid A biosynthesis
- D-Arabinose5-phosphate ⇌ D-Ribulose5-phosphate in the cytosol. D-Arabinose-5-phosphate ketol-isomerase (EC 5.3.1.13), no gene assigned.

succinoglycan biosynthesis
- UDP-galactose + Undecaprenylphosphate ⇌ UMP + alpha-D-Galactosyl-diphosphoundecaprenol in the cytosol. UDP galactose:undecaprenyl-phosphate galactose phosphotransferase (EC 2.7.8.6), no gene assigned.

D-arabinose degradation II
- D-Arabinose ⇌ D-Ribulose in the cytosol. D-Arabinose ketol-isomerase (EC 5.3.1.3), no gene assigned.

sedoheptulose bisphosphate bypass
- ATP + Sedoheptulose7-phosphate → ADP + Sedoheptulose 1,7-bisphosphate in the cytosol. ATP:Sedoheptulose 7-phosphate 1-phosphotransferase (EC 2.7.1.11), no gene assigned.

C5-Branched dibasic acid metabolism
- H+ + cis-Aconitate → CO2 + Itaconate in the cytosol. cis-Aconitate carboxy-lyase (EC 4.1.1.6), no gene assigned.

L-lysine biosynthesis I
- Pyruvate + L-Aspartate4-semialdehyde → 2 H2O + H+ + Dihydrodipicolinate in the cytosol. L-Aspartate-4-semialdehyde hydro-lyase (adding pyruvate and (EC 4.2.1.52), no gene assigned.

D-Arginine and D-ornithine metabolism
- D-Ornithine ⇌ 2,4-Diaminopentanoate in the cytosol. D-Ornithine 4,5-aminomutase (EC 5.4.3.5), no gene assigned.
- H2O + NADP + 2,4-Diaminopentanoate ⇌ NADPH + NH3 + H+ + 2-Amino-4-oxopentanoate in the cytosol. D-threo-2,4-diaminopentanoate:NADP+ oxidoreductase(phosphorylating) (EC 1.2.1.12, 1.4.1.12), no gene assigned.

methylglyoxal degradation VI
- NADH + H+ + D-Lactaldehyde → NAD + (R)-1,2-Propanediol in the cytosol. (R)-Propane-1,2-diol:NAD+ oxidoreductase (EC 1.1.1.77), no gene assigned.

Lipopolysaccharide biosynthesis
- H2O + Phosphoenolpyruvate + D-Arabinose5-phosphate → Phosphate + H+ + 3-Deoxy-D-manno-octulosonate8-phosphate in the cytosol. 2-Dehydro-3-deoxy-D-octonate-8-phosphate (EC 2.5.1.55, 4.1.2.16), no gene assigned.
- CTP + KDO → PPi + CMP-KDO in the cytosol. CTP:3-deoxy-D-manno-octulosonate cytidylyltransferase (EC 2.7.7.38), no gene assigned.

superpathway of seleno-compound metabolism
- O-Acetyl-L-serine + Selenide ⇌ Acetate + H+ + Selenocysteine in the cytosol. O3-Acetyl-L-serine acetate-lyase (adding hydrogen sulfide) (EC 2.5.1.47), no gene assigned.

arachidonate metabolites biosynthesis
- H2O + Leukotriene C4 ⇌ L-Glutamate + LTD4 in the cytosol. (5-Glutamyl)-peptide:amino-acid 5-glutamyltransferase (EC 2.3.2.2), no gene assigned.

Cyanoamino acid metabolism
- L-Glutamate + L-3-Cyanoalanine ⇌ H2O + gamma-Glutamyl-beta-cyanoalanine in the cytosol. (5-Glutamyl)-peptide:amino-acid 5-glutamyltransferase (EC 2.3.2.2), no gene assigned.
- L-Glutamate + 3-Aminopropiononitrile ⇌ H2O + gamma-Glutamyl-3-aminopropiononitrile in the cytosol. gamma-Glutamyl-beta-aminopropiononitrile amidohydrolase (EC 2.3.2.2), no gene assigned.

lactose degradation II
- H2O + 3-Ketolactose → beta-D-Glucose + 3-Keto-beta-D-galactose in the cytosol. 3-Ketolactose galactohydrolase (EC 3.2.1.23), no gene assigned.

Caprolactam degradation
- NADPH + H+ + 6-Oxohexanoate → NADP + 6-Hydroxyhexanoate in the cytosol. 6-Hydroxyhexanoate:NADP+ oxidoreductase (EC 1.1.1.2), no gene assigned.

Styrene degradation
- H2O + 2-Hydroxy-6-oxoocta-2,4,7-trienoate → H+ + Acrylate + Oxopent-4-enoate in the cytosol. 2-Hydroxy-6-oxoocta-2,4,7-trienoate formylhydrolase (EC 3.7.1.9), no gene assigned.
- H2O + Acrylamide → NH3 + Acrylate in the cytosol. AMID5 (EC 3.5.1.4), no gene assigned.

acetyl-CoA fermentation to butanoate II
- NADPH + H+ + Acetoacetyl-CoA → NADP + 3-Hydroxybutanoyl-CoA in the cytosol. (S)-3-Hydroxybutanoyl-CoA:NADP+ oxidoreductase (EC 1.1.1.157), no gene assigned.

Butirosin and neomycin biosynthesis
- NADPH + FMN + H+ → NADP + FMNH2 in the cytosol. FMNH2:NADP+ oxidoreductase (EC 1.5.1.29), no gene assigned.

Xylene degradation
- H2O + 2-Hydroxy-5-methyl-cis,cis-muconic semialdehyde → Formate + H+ + 2-Hydroxy-cis-hex-2,4-dienoate in the cytosol. 2-Hydroxy-5-methyl-cis,cis-muconic-semialdehyde formylhydrolase (EC 3.7.1.9), no gene assigned.

Limonene and pinene degradation
- H2O + NAD + Perillaldehyde → NADH + 2 H+ + Perillic acid in the cytosol. Aldehyde:NAD+ oxidoreductase (EC 1.2.1.3), no gene assigned.

Phenylpropanoid biosynthesis
- S-Adenosyl-L-methionine + 5-Hydroxyferuloyl-CoA ⇌ S-Adenosyl-homocysteine + H+ + Sinapoyl-CoA in the cytosol. S-adenosyl-L-methionine:caffeoyl-CoA 3-O-methyltransferase (EC 2.1.1.104), no gene assigned.

Biosynthesis of ansamycins
- ribose-5-phosphate + Aminofructose 6-phosphate → Sedoheptulose7-phosphate + Iminoerythrose 4-phosphate in the cytosol. sedoheptulose-7-phosphate:D-glyceraldehyde-3-phosphate (EC 2.2.1.1), no gene assigned.

Naphthalene degradation
- NADH + H+ + 1-Naphthaldehyde → NAD + 1-Naphthalenemethanol in the cytosol. alcohol:NAD+ oxidoreductase (EC 1.1.1.1), no gene assigned.
- NADH + H+ + 2-Naphthaldehyde → NAD + (2-Naphthyl)methanol in the cytosol. alcohol:NAD+ oxidoreductase (EC 1.1.1.1), no gene assigned.

2'-deoxymugineic acid phytosiderophore biosynthesis
- 2-Oxoglutarate + Nicotianamine ⇌ L-Glutamate + 3''-Deamino-3''-oxonicotianamine in the cytosol. nicotianamine:2-oxoglutarate aminotransferase (EC 2.6.1.80), no gene assigned.

oxalate degradation II
- Oxalate + Formyl-CoA ⇌ Formate + Oxalyl-CoA in the cytosol. formyl-CoA:oxalate CoA-transferase (EC 2.8.3.16), no gene assigned.

long-chain fatty acid activation
- ATP + CoA + H+ + Myristic acid → PPi + AMP + Myristoyl-CoA in the cytosol. fatty-acid--CoA ligase (tetradecanoate) (EC 6.2.1.3), no gene assigned.

N-Glycan biosynthesis
- GDP-mannose + Dolichyl phosphate ⇌ GDP + Dolichyl phosphate D-mannose in the cytosol. GDPmannose:dolichyl-phosphate O-beta-D-mannosyltransferase (EC 2.4.1.83), no gene assigned.

Ether lipid metabolism
- NADPH + H+ + O-Alkylglycerone phosphate → NADP + 1-Alkyl-sn-glycero-3-phosphate in the cytosol. rxn06663 (EC 1.1.1.101), no gene assigned.
- Acyl-CoA + 1-Alkyl-sn-glycero-3-phosphate → CoA + 2-Acyl-1-alkyl-sn-glycero-3-phosphate in the cytosol. Acetyl-CoA:1-alkyl-sn-glycero-3-phosphate 2-O-acetyltransferase (EC 2.3.1.51), no gene assigned.

Glycosphingolipid biosynthesis - ganglio series
- H2O + GM2 → N-Acetyl-D-chondrosamine + GM3 in the cytosol. N-Acetyl-D-galactosaminyl-(N-acetylneuraminyl)-D-galactosyl-D- (EC 3.2.1.52), no gene assigned.

Penicillin and cephalosporin biosynthesis
- H2O + Penam → H+ + Penicilloic acid in the cytosol. Penicillin hydrolase (EC 3.5.2.6), no gene assigned.

UREA CYCLE
- 2 ATP + NH3 + H2CO3 → 2 ADP + Phosphate + H+ + Carbamoylphosphate in the cytosol. rxn07456 (EC 6.3.5.5), no gene assigned.

vancomycin resistance I
- H2O + Ala-Ala ⇌ 2 D-Alanine in the cytosol. D-Ala-D-Ala dipeptidase (EC 3.4.13.22, 3.4.17.14), no gene assigned.

Biosynthesis of unsaturated fatty acids
- NADPH + H+ + 3-Oxostearoyl-CoA → NADP + 3-Hydroxystearoyl-CoA in the cytosol. rxn07573 (EC 1.1.1.-), no gene assigned.

Geraniol degradation
- 3-Hydroxy-3-(4-methylpent-3-en-1-yl)glutaryl-CoA ⇌ Acetate + 7-Methyl-3-oxo-6-octenoyl-CoA in the cytosol. 3-hydroxy-3-(4-methylpent-3-en-1-yl)glutaryl-CoA acetate-lyase (EC 4.1.99.-, 4.1.3.26), no gene assigned.

heptadecane biosynthesis
- ATP + H+ + ocdca + ACP ⇌ PPi + AMP + Octadecanoyl-ACP in the cytosol. acyl-[acyl-carrier-protein] synthetase  (n-C18:0) (EC 6.2.1.20), no gene assigned.

9-decynoate biosynthesis
- ATP + H+ + Decanoate + ACP ⇌ PPi + AMP + Decanoyl-ACP in the cytosol. acyl-[acyl-carrier-protein] synthetase  (n-C10:0) (EC 6.2.1.20), no gene assigned.

enterobacterial common antigen biosynthesis
- UDP-N-acetylglucosamine + Undecaprenylphosphate ⇌ UMP + Undecaprenyl diphospho N-acetyl-glucosamine in the cytosol. UDP-N-acetylglucosamine:undecaprenylphosphate N-acetylglucosamine -1-phosphate transferase (EC 2.7.8.33), no gene assigned.

superpathway of fatty acid biosynthesis II (plant)
- NADH + H+ + (2E)-Hexadecenoyl-[acp] → NAD + Palmitoyl-ACP in the cytosol. enoyl-[acyl-carrier-protein] reductase (NADH) (n-C16:0) (EC 1.3.1.9), no gene assigned.

superpathway of branched chain amino acid biosynthesis
- NADPH + H+ + 2-Aceto-2-hydroxybutanoate → NADP + 2,3-Dihydroxy-3-methylvalerate in the cytosol. ketol-acid reductoisomerase (2-Acetolactate) (EC 1.1.1.86), no gene assigned.

spermine and spermidine degradation I
- Acetyl-CoA + Spermidine → CoA + H+ + N1-Acetylspermidine in the cytosol. Spermidine acetyltransferase (EC 2.3.1.57), no gene assigned.

superpathway of phospholipid biosynthesis I (bacteria)
- Glycerol-3-phosphate + strcoa → CoA + 1-octadecanoyl-sn-glycerol 3-phosphate in the cytosol. stearoyl-glycerol-3-phosphate O-acyltransferase (EC 2.3.1.15), no gene assigned.

Arachidonic acid metabolism
- Leukotriene C4 + Amino acid ⇌ LTD4 + 5-L-Glutamyl amino acid in the cytosol. (5-Glutamyl)-peptide:amino-acid 5-glutamyltransferase (EC 2.3.2.2), no gene assigned.

Retinol metabolism
- NADPH + H+ + Retinal → NADP + Retinol in the cytosol. retinol: NADP+ oxidoreductase (EC 1.1.1.-, 1.1.1.300), no gene assigned.

Phosphonate and phosphinate metabolism
- Acetyl-CoA + Demethylphosphinothricin ⇌ CoA + N-Adpt in the cytosol. acetyl-CoA:demethylphosphinothricin N-acetyltransferase (EC 2.3.1.-, 2.3.1.183), no gene assigned.

sulfide oxidation III (persulfide dioxygenase)
- H2O + O2 + S-Sulfanylglutathione → GSH + Sulfite in the cytosol. S-sulfanylglutathione:oxygen oxidoreductase (EC 1.13.11.18), no gene assigned.

ATP biosynthesis
- ADP [cytosol] + Phosphate [cytosol] + 4 H+ [extracellularC] → H2O [cytosol] + ATP [cytosol] + 3 H+ [cytosol]. ATP synthase (four protons for one ATP) (periplasm) (EC 3.6.3.14, 7.1.2.2), no gene assigned.

L-leucine degradation I
- ADP + Phosphate + Isovaleryl-CoA → ATP + CoA + Isovaleric acid in the cytosol. 4-Methyl-2-oxopentanoate:NAD+ oxidoreductase (EC 1.2.1.25), no gene assigned.